Pathway: Pyrimidine metabolism - Prodigiosinella aquatilis
KEGG pathway prod00240
Organism: Prodigiosinella aquatilis (Prokaryotes > Bacteria > Enterobacteria > Prodigiosinella)
Projected from a reference pathway through KEGG orthologs, so not all of it need apply to this organism.
Class: Metabolism > Nucleotide metabolism

[Pyrimidine degradation, uracil => beta-alanine, thymine => 3-aminoisobutanoate (module M00046, complete in this genome)]
Step 1: Uracil <=> 5,6-Dihydrouracil. 5,6-Dihydrouracil + NAD+ <=> Uracil + NADH + H+ (R00977, EC 1.3.1.1). Catalysed by dihydropyrimidine dehydrogenase (NAD+) subunit PreT: PCO85_00740; dihydropyrimidine dehydrogenase (NAD+) subunit PreA: preA (PCO85_00745).
Step 2: 5,6-Dihydrouracil <=> 3-Ureidopropionate. 5,6-Dihydrouracil + H2O <=> 3-Ureidopropionate (R02269, EC 3.5.2.2). Catalysed by dihydropyrimidinase: hydA (PCO85_00750).
Step 3: 3-Ureidopropionate => beta-Alanine. 3-Ureidopropionate + H2O <=> beta-Alanine + CO2 + Ammonia (R00905, EC 3.5.1.6). Catalysed by beta-ureidopropionase / N-carbamoyl-L-amino-acid hydrolase: PCO85_00755.
Step 4: New starting compound: Thymine <=> (R)-5,6-Dihydrothymine. (R)-5,6-Dihydrothymine + NAD+ <=> Thymine + NADH + H+ (R11026, EC 1.3.1.1). Catalysed by dihydropyrimidine dehydrogenase (NAD+) subunit PreT: PCO85_00740; dihydropyrimidine dehydrogenase (NAD+) subunit PreA: preA.
Step 5: (R)-5,6-Dihydrothymine <=> (R)-3-Ureidoisobutyrate. (R)-5,6-Dihydrothymine + H2O <=> (R)-3-Ureidoisobutyrate (R03055, EC 3.5.2.2). Catalysed by dihydropyrimidinase: hydA.
Step 6: (R)-3-Ureidoisobutyrate => (R)-3-Amino-2-methylpropanoate. (R)-3-Ureidoisobutyrate + H2O <=> (R)-3-Amino-2-methylpropanoate + CO2 + Ammonia (R04666, EC 3.5.1.6). Catalysed by beta-ureidopropionase / N-carbamoyl-L-amino-acid hydrolase: PCO85_00755.

[De novo pyrimidine biosynthesis, glutamine (+ PRPP) => UMP (module M00051, complete in this genome)]
Step 1: L-Glutamine => Carbamoyl phosphate. 2 ATP + L-Glutamine + HCO3- + H2O <=> 2 ADP + Orthophosphate + L-Glutamate + Carbamoyl phosphate (R00575, EC 6.3.5.5). Catalysed by carbamoyl-phosphate synthase large subunit: carB (PCO85_19635); carbamoyl-phosphate synthase small subunit: carA (PCO85_19640).
Step 2: Carbamoyl phosphate => N-Carbamoyl-L-aspartate. Carbamoyl phosphate + L-Aspartate <=> Orthophosphate + N-Carbamoyl-L-aspartate (R01397, EC 2.1.3.2). Catalysed by aspartate carbamoyltransferase catalytic subunit: pyrB (PCO85_20365); aspartate carbamoyltransferase regulatory subunit: pyrI (PCO85_20370).
Step 3: N-Carbamoyl-L-aspartate <=> (S)-Dihydroorotate. (S)-Dihydroorotate + H2O <=> N-Carbamoyl-L-aspartate (R01993, EC 3.5.2.3). Catalysed by dihydroorotase: PCO85_11560, pyrC (PCO85_12750).
Step 4: (S)-Dihydroorotate <=> Orotate. (S)-Dihydroorotate + Quinone <=> Orotate + Hydroquinone (R01868, EC 1.3.5.2). Catalysed by dihydroorotate dehydrogenase: pyrD (PCO85_12470).
Step 5: Orotate + 5-Phospho-alpha-D-ribose 1-diphosphate <=> Orotidine 5'-phosphate. Orotidine 5'-phosphate + Diphosphate <=> Orotate + 5-Phospho-alpha-D-ribose 1-diphosphate (R01870, EC 2.4.2.10). Catalysed by orotate phosphoribosyltransferase: pyrE (PCO85_00520).
Step 6: Orotidine 5'-phosphate => UMP. Orotidine 5'-phosphate <=> UMP + CO2 (R00965, EC 4.1.1.23). Catalysed by orotidine-5'-phosphate decarboxylase: pyrF (PCO85_12185).

[Pyrimidine deoxyribonucleotide biosynthesis, UDP => dTTP (module M00938, complete in this genome)]
Step 1: UDP => dUDP. dUDP + Thioredoxin disulfide + H2O <=> Thioredoxin + UDP (R02018, EC 1.17.4.1). Catalysed by ribonucleoside-diphosphate reductase alpha chain: nrdA (PCO85_06725); ribonucleoside-diphosphate reductase beta chain: nrdB (PCO85_06720).
Step 2: dUDP <=> dUTP. ATP + dUDP <=> ADP + dUTP (R02331, EC 2.7.4.6). Catalysed by nucleoside-diphosphate kinase: ndk (PCO85_16485).
Step 3: dUTP => dUMP. dUTP + H2O <=> dUMP + Diphosphate (R02100, EC 3.6.1.23). Catalysed by dUTP diphosphatase: dut (PCO85_00510).
Step 4: dUMP => dTMP. dUMP + 5,10-Methylenetetrahydrofolate <=> Dihydrofolate + dTMP (R02101, EC 2.1.1.45). Catalysed by thymidylate synthase: thyA (PCO85_05835), PCO85_07925, PCO85_21555.
Step 5: dTMP => dTDP. ATP + dTMP <=> ADP + dTDP (R02094, EC 2.7.4.9). Catalysed by dTMP kinase: tmk (PCO85_12675).
Step 6: dTDP <=> dTTP. ATP + dTDP <=> ADP + dTTP (R02093, EC 2.7.4.6). Catalysed by nucleoside-diphosphate kinase: ndk.

[Pyrimidine ribonucleotide biosynthesis, UMP => UDP/UTP,CDP/CTP (module M00052, complete in this genome)]
Step 1: UMP <=> UDP. ATP + UMP <=> ADP + UDP (R00158, EC 2.7.4.22). Catalysed by uridylate kinase: pyrH (PCO85_06010).
Step 2: UDP <=> UTP. ATP + UDP <=> ADP + UTP (R00156, EC 2.7.4.6). Catalysed by nucleoside-diphosphate kinase: ndk.
Step 3: UTP => CTP. ATP + UTP + Ammonia <=> ADP + Orthophosphate + CTP (R00571, EC 6.3.4.2). Catalysed by CTP synthase: pyrG (PCO85_18225). Alternatively: ATP + UTP + L-Glutamine + H2O <=> ADP + Orthophosphate + CTP + L-Glutamate (R00573, EC 6.3.4.2). Catalysed by CTP synthase: pyrG.
Step 4: CTP <=> CDP. ATP + CDP <=> ADP + CTP (R00570, EC 2.7.4.6). Catalysed by nucleoside-diphosphate kinase: ndk.

[Deoxyribonucleotide biosynthesis, ADP/GDP/CDP/UDP => dATP/dGTP/dCTP/dUTP (module M00053, complete in this genome)]
Step 1: ADP => dADP. dADP + Thioredoxin disulfide + H2O <=> Thioredoxin + ADP (R02017, EC 1.17.4.1). Catalysed by ribonucleoside-diphosphate reductase alpha chain: nrdA; ribonucleoside-diphosphate reductase beta chain: nrdB.
Step 2: dADP => dATP. ATP + dADP <=> ADP + dATP (R01137, EC 2.7.4.6). Catalysed by nucleoside-diphosphate kinase: ndk.
Step 3: New starting compound: GDP => dGDP. dGDP + Thioredoxin disulfide + H2O <=> GDP + Thioredoxin (R02019, EC 1.17.4.1). Catalysed by ribonucleoside-diphosphate reductase alpha chain: nrdA; ribonucleoside-diphosphate reductase beta chain: nrdB.
Step 4: dGDP => dGTP. ATP + dGDP <=> ADP + dGTP (R01857, EC 2.7.4.6). Catalysed by nucleoside-diphosphate kinase: ndk.
Step 5: New starting compound: CDP => dCDP. dCDP + Thioredoxin disulfide + H2O <=> Thioredoxin + CDP (R02024, EC 1.17.4.1). Catalysed by ribonucleoside-diphosphate reductase alpha chain: nrdA; ribonucleoside-diphosphate reductase beta chain: nrdB.
Step 6: dCDP <=> dCTP. ATP + dCDP <=> ADP + dCTP (R02326, EC 2.7.4.6). Catalysed by nucleoside-diphosphate kinase: ndk.
Step 7: New starting compound: UDP => dUDP. Reaction R02018 (nrdA, nrdB), as in step 1 of module M00938.
Step 8: dUDP <=> dUTP. Reaction R02331 (ndk), as in step 2 of module M00938.

[Further reactions]
- 3-Oxopropanoate => 3-Hydroxypropanoate. 3-Hydroxypropanoate + NADP+ <=> 3-Oxopropanoate + NADPH + H+ (R09289, EC 1.1.1.-). Catalysed by 3-hydroxy acid dehydrogenase / malonic semialdehyde reductase: ydfG (PCO85_11040).
- Uracil => UMP. UMP + Diphosphate <=> Uracil + 5-Phospho-alpha-D-ribose 1-diphosphate (R00966, EC 2.4.2.9). Catalysed by uracil phosphoribosyltransferase: upp (PCO85_06880).
- Uridine => UMP. ATP + Uridine <=> ADP + UMP (R00964, EC 2.7.1.48). Catalysed by uridine kinase: udk (PCO85_07540).
- UMP => Uracil. UMP + H2O <=> Uracil + D-Ribose 5-phosphate (R12955, EC 3.2.2.10). Catalysed by pyrimidine/purine-5'-nucleotide nucleosidase: ppnN (PCO85_05955).
- Uridine => UMP. UTP + Uridine <=> UDP + UMP (R00967). Catalysed by uridine kinase: udk.
- Uridine => UMP. GTP + Uridine <=> GDP + UMP (R00968, EC 2.7.1.48). Catalysed by uridine kinase: udk.
- Uridine => UMP. ITP + Uridine <=> IDP + UMP (R00970). Catalysed by uridine kinase: udk.
- Uridine <=> Uracil. Uridine + Orthophosphate <=> Uracil + alpha-D-Ribose 1-phosphate (R01876, EC 2.4.2.2, 2.4.2.3). Catalysed by uridine phosphorylase: udp (PCO85_00355); purine/pyrimidine-nucleoside phosphorylase: ppnP (PCO85_06290).
- Uridine => UMP. dGTP + Uridine <=> dGDP + UMP (R01880). Catalysed by uridine kinase: udk.
- Uridine => UMP. dTTP + Uridine <=> dTDP + UMP (R02097). Catalysed by uridine kinase: udk.
- Uridine => UMP. dCTP + Uridine <=> dCDP + UMP (R02327). Catalysed by uridine kinase: udk.
- Uridine => UMP. dUTP + Uridine <=> dUDP + UMP (R02332). Catalysed by uridine kinase: udk.
- dUMP => dUDP. ATP + dUMP <=> ADP + dUDP (R02098, EC 2.7.4.9). Catalysed by dTMP kinase: tmk.
- dUMP => Deoxyuridine. dUMP + H2O <=> Deoxyuridine + Orthophosphate (R02102, EC 3.1.3.89). Catalysed by 5'-deoxynucleotidase: yfbR (PCO85_15025).
- Deoxyuridine <=> Uracil. Deoxyuridine + Orthophosphate <=> Uracil + 2-Deoxy-D-ribose 1-phosphate (R02484, EC 2.4.2.3, 2.4.2.4). Catalysed by uridine phosphorylase: udp; thymidine phosphorylase: deoA (PCO85_03540).
- dTMP => Thymidine. dTMP + H2O <=> Thymidine + Orthophosphate (R01569, EC 3.1.3.89). Catalysed by 5'-deoxynucleotidase: yfbR.
- dTMP => Thymine. dTMP + H2O <=> Thymine + 2-Deoxy-D-ribose 1-phosphate (R12956, EC 3.2.2.10). Catalysed by pyrimidine/purine-5'-nucleotide nucleosidase: ppnN.
- Thymidine <=> Thymine + 2-Deoxy-D-ribose 1-phosphate. Thymidine + Orthophosphate <=> Thymine + 2-Deoxy-D-ribose 1-phosphate (R01570, EC 2.4.2.2, 2.4.2.4). Catalysed by thymidine phosphorylase: deoA; purine/pyrimidine-nucleoside phosphorylase: ppnP.
- dTTP => dTMP. dTTP + H2O <=> dTMP + Diphosphate (R11323, EC 3.6.1.9). Catalysed by nucleoside triphosphate diphosphatase: mazG (PCO85_18230).
- UTP => UMP. UTP + H2O <=> UMP + Diphosphate (R00662, EC 3.6.1.9). Catalysed by nucleoside triphosphate diphosphatase: mazG.
- UTP => dUTP. UTP + Formate <=> dUTP + CO2 + H2O (R11635, EC 1.1.98.6). Catalysed by ribonucleoside-triphosphate reductase (formate): nrdD (PCO85_20425).
- CTP => CMP. CTP + H2O <=> CMP + Diphosphate (R00515, EC 3.6.1.9). Catalysed by nucleoside triphosphate diphosphatase: mazG.
- CMP => Cytosine. CMP + H2O <=> Cytosine + D-Ribose 5-phosphate (R00510, EC 3.2.2.10). Catalysed by pyrimidine/purine-5'-nucleotide nucleosidase: ppnN.
- Cytosine => Uracil. Cytosine + H2O <=> Uracil + Ammonia (R00974, EC 3.5.4.1). Catalysed by cytosine/creatinine deaminase: codA (PCO85_18515), PCO85_18705.
- Cytosine <=> Cytidine. Cytidine + Orthophosphate <=> Cytosine + alpha-D-Ribose 1-phosphate (R02296, EC 2.4.2.2). Catalysed by purine/pyrimidine-nucleoside phosphorylase: ppnP.
- Cytidine => CMP. ATP + Cytidine <=> ADP + CMP (R00513, EC 2.7.1.48). Catalysed by uridine kinase: udk.
- Cytidine => CMP. UTP + Cytidine <=> UDP + CMP (R00516). Catalysed by uridine kinase: udk.
- CMP <=> CDP. ATP + CMP <=> ADP + CDP (R00512, EC 2.7.4.25). Catalysed by CMP/dCMP kinase: cmk (PCO85_09205).
- dCMP => Deoxycytidine. dCMP + H2O <=> Deoxycytidine + Orthophosphate (R01664, EC 3.1.3.89). Catalysed by 5'-deoxynucleotidase: yfbR.
- dCMP <=> dCDP. ATP + dCMP <=> ADP + dCDP (R01665, EC 2.7.4.25). Catalysed by CMP/dCMP kinase: cmk.
- 2'-Deoxy-5-hydroxymethylcytidine-5'-diphosphate => 2'-Deoxy-5-hydroxymethylcytidine-5'-triphosphate. 2'-Deoxy-5-hydroxymethylcytidine-5'-diphosphate + ATP <=> 2'-Deoxy-5-hydroxymethylcytidine-5'-triphosphate + ADP (R00139, EC 2.7.4.6). Catalysed by nucleoside-diphosphate kinase: ndk.
- Deoxycytidine => Deoxyuridine. Deoxycytidine + H2O <=> Deoxyuridine + Ammonia (R02485, EC 3.5.4.5). Catalysed by cytidine deaminase: cdd (PCO85_13265).
- dCTP => dUTP. dCTP + H2O <=> dUTP + Ammonia (R02325, EC 3.5.4.13). Catalysed by dCTP deaminase: dcd (PCO85_07545).
- Cytidine => CMP. GTP + Cytidine <=> GDP + CMP (R00517, EC 2.7.1.48). Catalysed by uridine kinase: udk.
- Cytidine => CMP. dATP + Cytidine <=> dADP + CMP (R01548). Catalysed by uridine kinase: udk.
- Cytidine => Uridine. Cytidine + H2O <=> Uridine + Ammonia (R01878, EC 3.5.4.5). Catalysed by cytidine deaminase: cdd.
- Cytidine => CMP. dGTP + Cytidine <=> dGDP + CMP (R02091). Catalysed by uridine kinase: udk.
- Cytidine => CMP. dCTP + Cytidine <=> dCDP + CMP (R02371). Catalysed by uridine kinase: udk.
- Cytidine => CMP. dUTP + Cytidine <=> dUDP + CMP (R02372). Catalysed by uridine kinase: udk.
- CTP => dCTP. CTP + Formate <=> dCTP + CO2 + H2O (R11636, EC 1.1.98.6). Catalysed by ribonucleoside-triphosphate reductase (formate): nrdD.
- 5-Methylcytosine => Thymine. 5-Methylcytosine + H2O <=> Thymine + Ammonia (R01411, EC 3.5.4.1). Catalysed by cytosine/creatinine deaminase: codA, PCO85_18705.

[Modules complete in this genome]
- Pyrimidine degradation, uracil => beta-alanine, thymine => 3-aminoisobutanoate (M00046)
- De novo pyrimidine biosynthesis, glutamine (+ PRPP) => UMP (M00051)
- Pyrimidine ribonucleotide biosynthesis, UMP => UDP/UTP,CDP/CTP (M00052)
- Deoxyribonucleotide biosynthesis, ADP/GDP/CDP/UDP => dATP/dGTP/dCTP/dUTP (M00053)
- Pyrimidine deoxyribonucleotide biosynthesis, UDP => dTTP (M00938)
